# Coenzyme metabolism > iron-sulfur cluster assembly machinery > plastidial SUF system > assembly phase

Organism: Brassica oleracea
Source: MapMan bin assignment (PLAZA 5.0)

Coenzyme metabolism > iron-sulfur cluster assembly machinery > plastidial SUF system > assembly phase > SUF-BCD scaffold complex (4):
- BolC3t16702H
- BolC5t32582H
- BolC5t34397H
- BolC9t56149H

Coenzyme metabolism > iron-sulfur cluster assembly machinery > plastidial SUF system > assembly phase > SUF-SE sulfur transfer complex (6):
BolC6t39214H, BolC9t56752H, BolC2t08483H, BolC6t39208H, BolC1t02180H, BolC5t29420H

Identifier: 7.11.1.1
Parent bin: Coenzyme metabolism > iron-sulfur cluster assembly machinery > plastidial SUF system
Child terms with annotated genes: Coenzyme metabolism > iron-sulfur cluster assembly machinery > plastidial SUF system > assembly phase > SUF-BCD scaffold complex (4); Coenzyme metabolism > iron-sulfur cluster assembly machinery > plastidial SUF system > assembly phase > SUF-SE sulfur transfer complex (6)
